Galactose metabolism in Lentinus tigrinus ALCF2SS1-6

Class: Carbohydrate metabolism. Proteins placed by automatic annotation (unreviewed entries).

Member: galactokinase (EC 2.7.1.6). Genes: L227DRAFT_527240 (A0A5C2S794)
  alpha-D-galactose + ATP = alpha-D-galactose 1-phosphate + ADP + H(+) [RHEA:13553]
Member: UDP-glucose--hexose-1-phosphate uridylyltransferase (EC 2.7.7.12). Genes: L227DRAFT_569754 (A0A5C2SR40)
  alpha-D-galactose 1-phosphate + UDP-alpha-D-glucose = alpha-D-glucose 1-phosphate + UDP-alpha-D-galactose [RHEA:13989]
Member: UDP-glucose 4-epimerase (EC 5.1.3.2). Genes: L227DRAFT_571033 (A0A5C2SL21)
  UDP-alpha-D-glucose = UDP-alpha-D-galactose [RHEA:22168]
